Organism: Plasticicumulans acidivorans. Proteins placed by automatic annotation (unreviewed entries).

Member: 3-deoxy-8-phosphooctulonate synthase (EC 2.5.1.55). Genes: kdsA (C7443_1153, A0A317MQC4)
  D-arabinose 5-phosphate + phosphoenolpyruvate + H2O = 3-deoxy-alpha-D-manno-2-octulosonate-8-phosphate + phosphate [RHEA:14053]

Pathway: lipopolysaccharide biosynthesis (bacterial outer membrane biogenesis) in Plasticicumulans acidivorans.
